Organism: Methylophaga muralis. Proteins placed by automatic annotation (unreviewed entries).

Sub-pathway: UDP from UMP (UMPK route)
Step 1 of 1: UMP kinase (EC 2.7.4.22). Genes: pyrH (A9E74_01979, A0A1E3GSH1)
  UMP + ATP = UDP + ADP [RHEA:24400]

Sub-pathway: CTP from UDP
Step 2 of 2: CTP synthase (glutamine hydrolyzing) (EC 6.3.4.2). Genes: pyrG (A9E74_01937, A0A1E3GQQ1)
  UTP + L-glutamine + ATP + H2O = CTP + L-glutamate + ADP + phosphate + 2 H(+) [RHEA:26426]
  L-glutamine + H2O = L-glutamate + NH4(+) [RHEA:15889]
  UTP + NH4(+) + ATP = CTP + ADP + phosphate + 2 H(+) [RHEA:16597]

Pathway: CTP biosynthesis via de novo pathway (pyrimidine metabolism) in Methylophaga muralis.
